Phenazine biosynthesis - Haloarcula hispanica N601
KEGG pathway hhn00405
Organism: Haloarcula hispanica N601 (Prokaryotes > Archaea > Methanobacteriota > Haloarcula)
The steps and any description are KEGG's general ones. This genome's genes are matched to them by orthology.
Class: Metabolism > Biosynthesis of other secondary metabolites

Reactions:
- (5S,6S)-6-Amino-5-hydroxycyclohexa-1,3-diene-1-carboxylate <=> (1R,6S)-6-Amino-5-oxocyclohex-2-ene-1-carboxylate (R09707, EC 5.3.3.17). Catalysed by trans-2,3-dihydro-3-hydroxyanthranilate isomerase: HISP_14920.
- Chorismate => Anthranilate. Chorismate + L-Glutamine <=> Anthranilate + Pyruvate + L-Glutamate (R00986, EC 4.1.3.27). Catalysed by anthranilate synthase component I: HISP_10635, HISP_06945, HISP_19300; anthranilate synthase component II: HISP_06950, HISP_10630, HISP_19305.
